Phytohormone action > auxin > biosynthesis > indole-3-pyruvic acid (IPyA) pathway > tryptophan aminotransferase
Calamus simplicifolius, MapMan bin assignment (PLAZA 5.0)

Identifier: 11.2.1.1.1
Parent bin: Phytohormone action > auxin > biosynthesis > indole-3-pyruvic acid (IPyA) pathway

Genes assigned to this bin (1):
- CALSI_Maker00039753
